AGORA2 Eggerthella lenta 28B: Exchange/demand reaction
Organism: Eggerthella lenta 28B
110 reactions and 210 genes.

- ATP + H2O => ADP + H+ + phosphate in the cytosol. Demand for ATP, Cytosolic, no gene assigned.
- => DNA replication in the cytosol. DNA replication, encoded by (Eggerthella_lenta_28B.CDS.573 or Eggerthella_lenta_28B.CDS.573_CDS or Eggerthella_lenta_28B.CDS.2525 or Eggerthella_lenta_28B.CDS.2525_CDS) and unknown gene and (Eggerthella_lenta_28B.CDS.1523 or Eggerthella_lenta_28B.CDS.1523_CDS) and (Eggerthella_lenta_28B.CDS.1505 or Eggerthella_lenta_28B.CDS.2804 or Eggerthella_lenta_28B.CDS.1505_CDS or Eggerthella_lenta_28B.CDS.2804_CDS) and (Eggerthella_lenta_28B.CDS.1527 or Eggerthella_lenta_28B.CDS.1527_CDS) and (Eggerthella_lenta_28B.CDS.1231 or Eggerthella_lenta_28B.CDS.617_CDS or Eggerthella_lenta_28B.CDS.617 or Eggerthella_lenta_28B.CDS.1231_CDS) and unknown gene and (Eggerthella_lenta_28B.CDS.462_CDS or Eggerthella_lenta_28B.CDS.462) and (Eggerthella_lenta_28B.CDS.1281_CDS or Eggerthella_lenta_28B.CDS.1281) and (Eggerthella_lenta_28B.CDS.186_CDS or Eggerthella_lenta_28B.CDS.186) and unknown gene and (Eggerthella_lenta_28B.CDS.2369_CDS or Eggerthella_lenta_28B.CDS.2369) and (Eggerthella_lenta_28B.CDS.1526_CDS or Eggerthella_lenta_28B.CDS.1526) and (Eggerthella_lenta_28B.CDS.2558 or Eggerthella_lenta_28B.CDS.2558_CDS) and (Eggerthella_lenta_28B.CDS.2058 or Eggerthella_lenta_28B.CDS.2058_CDS) and (Eggerthella_lenta_28B.CDS.508 or Eggerthella_lenta_28B.CDS.508_CDS) and unknown gene and (Eggerthella_lenta_28B.CDS.2992_CDS or Eggerthella_lenta_28B.CDS.2992) and (Eggerthella_lenta_28B.CDS.507_CDS or Eggerthella_lenta_28B.CDS.507) and (Eggerthella_lenta_28B.CDS.1522_CDS or Eggerthella_lenta_28B.CDS.1522) and (Eggerthella_lenta_28B.CDS.1836_CDS or Eggerthella_lenta_28B.CDS.1836) and unknown gene and (Eggerthella_lenta_28B.CDS.1828 or Eggerthella_lenta_28B.CDS.1828_CDS).
- => Protein biosynthesis in the cytosol. Protein biosynthesis, encoded by (Eggerthella_lenta_28B.CDS.480 or Eggerthella_lenta_28B.CDS.480_CDS) and (Eggerthella_lenta_28B.CDS.262 or Eggerthella_lenta_28B.CDS.262_CDS) and (Eggerthella_lenta_28B.CDS.632_CDS or Eggerthella_lenta_28B.CDS.632) and (Eggerthella_lenta_28B.CDS.709 or Eggerthella_lenta_28B.CDS.709_CDS) and (Eggerthella_lenta_28B.CDS.627_CDS or Eggerthella_lenta_28B.CDS.627) and (Eggerthella_lenta_28B.CDS.1090 or Eggerthella_lenta_28B.CDS.1090_CDS) and (Eggerthella_lenta_28B.CDS.710 or Eggerthella_lenta_28B.CDS.710_CDS) and (Eggerthella_lenta_28B.CDS.911_CDS or Eggerthella_lenta_28B.CDS.911) and (Eggerthella_lenta_28B.CDS.443 or Eggerthella_lenta_28B.CDS.443_CDS) and (Eggerthella_lenta_28B.CDS.258 or Eggerthella_lenta_28B.CDS.258_CDS) and (Eggerthella_lenta_28B.CDS.2995_CDS or Eggerthella_lenta_28B.CDS.2995) and (Eggerthella_lenta_28B.CDS.226_CDS or Eggerthella_lenta_28B.CDS.226) and (Eggerthella_lenta_28B.CDS.633_CDS or Eggerthella_lenta_28B.CDS.633) and (Eggerthella_lenta_28B.CDS.1094 or Eggerthella_lenta_28B.CDS.1094_CDS) and (Eggerthella_lenta_28B.CDS.1092 or Eggerthella_lenta_28B.CDS.1092_CDS) and (Eggerthella_lenta_28B.CDS.147 or Eggerthella_lenta_28B.CDS.147_CDS) and (Eggerthella_lenta_28B.CDS.630 or Eggerthella_lenta_28B.CDS.630_CDS) and (Eggerthella_lenta_28B.CDS.225_CDS or Eggerthella_lenta_28B.CDS.225) and (Eggerthella_lenta_28B.CDS.449 or Eggerthella_lenta_28B.CDS.449_CDS) and unknown gene and (Eggerthella_lenta_28B.CDS.215 or Eggerthella_lenta_28B.CDS.215_CDS) and (Eggerthella_lenta_28B.CDS.228_CDS or Eggerthella_lenta_28B.CDS.228) and (Eggerthella_lenta_28B.CDS.1285_CDS or Eggerthella_lenta_28B.CDS.1285) and (Eggerthella_lenta_28B.CDS.1619_CDS or Eggerthella_lenta_28B.CDS.1619) and (Eggerthella_lenta_28B.CDS.3000 or Eggerthella_lenta_28B.CDS.1643_CDS or Eggerthella_lenta_28B.CDS.1643 or Eggerthella_lenta_28B.CDS.3000_CDS or Eggerthella_lenta_28B.CDS.3115 or Eggerthella_lenta_28B.CDS.3115_CDS) and (Eggerthella_lenta_28B.CDS.3201 or Eggerthella_lenta_28B.CDS.3201_CDS) and (Eggerthella_lenta_28B.CDS.631_CDS or Eggerthella_lenta_28B.CDS.631) and (Eggerthella_lenta_28B.CDS.1504 or Eggerthella_lenta_28B.CDS.1504_CDS) and (Eggerthella_lenta_28B.CDS.1503 or Eggerthella_lenta_28B.CDS.1503_CDS) and (Eggerthella_lenta_28B.CDS.223 or Eggerthella_lenta_28B.CDS.223_CDS) and (Eggerthella_lenta_28B.CDS.3202_CDS or Eggerthella_lenta_28B.CDS.1903 or Eggerthella_lenta_28B.CDS.1903_CDS or Eggerthella_lenta_28B.CDS.3202) and (Eggerthella_lenta_28B.CDS.910_CDS or Eggerthella_lenta_28B.CDS.910) and (Eggerthella_lenta_28B.CDS.2059 or Eggerthella_lenta_28B.CDS.2059_CDS) and (Eggerthella_lenta_28B.CDS.2647_CDS or Eggerthella_lenta_28B.CDS.2647) and (Eggerthella_lenta_28B.CDS.219 or Eggerthella_lenta_28B.CDS.219_CDS) and (Eggerthella_lenta_28B.CDS.422 or Eggerthella_lenta_28B.CDS.422_CDS) and (Eggerthella_lenta_28B.CDS.3029_CDS or Eggerthella_lenta_28B.CDS.3029) and unknown gene and (Eggerthella_lenta_28B.CDS.230_CDS or Eggerthella_lenta_28B.CDS.230) and (Eggerthella_lenta_28B.CDS.1902 or Eggerthella_lenta_28B.CDS.1902_CDS) and (Eggerthella_lenta_28B.CDS.224 or Eggerthella_lenta_28B.CDS.224_CDS) and (Eggerthella_lenta_28B.CDS.747 or Eggerthella_lenta_28B.CDS.747_CDS) and (Eggerthella_lenta_28B.CDS.216 or Eggerthella_lenta_28B.CDS.216_CDS) and (Eggerthella_lenta_28B.CDS.1790 or Eggerthella_lenta_28B.CDS.1790_CDS) and (Eggerthella_lenta_28B.CDS.1095_CDS or Eggerthella_lenta_28B.CDS.1095) and (Eggerthella_lenta_28B.CDS.2361_CDS or Eggerthella_lenta_28B.CDS.2361) and (Eggerthella_lenta_28B.CDS.1448 or Eggerthella_lenta_28B.CDS.1448_CDS) and (Eggerthella_lenta_28B.CDS.2667_CDS or Eggerthella_lenta_28B.CDS.2667) and (Eggerthella_lenta_28B.CDS.1620 or Eggerthella_lenta_28B.CDS.1620_CDS) and (Eggerthella_lenta_28B.CDS.2625 or Eggerthella_lenta_28B.CDS.2625_CDS) and (Eggerthella_lenta_28B.CDS.746 or Eggerthella_lenta_28B.CDS.746_CDS) and (Eggerthella_lenta_28B.CDS.214_CDS or Eggerthella_lenta_28B.CDS.214) and (Eggerthella_lenta_28B.CDS.227 or Eggerthella_lenta_28B.CDS.227_CDS) and (Eggerthella_lenta_28B.CDS.218 or Eggerthella_lenta_28B.CDS.218_CDS) and (Eggerthella_lenta_28B.CDS.308 or Eggerthella_lenta_28B.CDS.308_CDS) and (Eggerthella_lenta_28B.CDS.217 or Eggerthella_lenta_28B.CDS.217_CDS) and unknown gene and (Eggerthella_lenta_28B.CDS.2382 or Eggerthella_lenta_28B.CDS.2382_CDS) and (Eggerthella_lenta_28B.CDS.1506_CDS or Eggerthella_lenta_28B.CDS.1506) and (Eggerthella_lenta_28B.CDS.1870 or Eggerthella_lenta_28B.CDS.1870_CDS) and (Eggerthella_lenta_28B.CDS.1177_CDS or Eggerthella_lenta_28B.CDS.1177) and (Eggerthella_lenta_28B.CDS.628 or Eggerthella_lenta_28B.CDS.628_CDS) and (Eggerthella_lenta_28B.CDS.153_CDS or Eggerthella_lenta_28B.CDS.153) and (Eggerthella_lenta_28B.CDS.2081 or Eggerthella_lenta_28B.CDS.2081_CDS) and (Eggerthella_lenta_28B.CDS.2128_CDS or Eggerthella_lenta_28B.CDS.2128) and (Eggerthella_lenta_28B.CDS.2626_CDS or Eggerthella_lenta_28B.CDS.2626) and (Eggerthella_lenta_28B.CDS.1856_CDS or Eggerthella_lenta_28B.CDS.1856) and (Eggerthella_lenta_28B.CDS.2687 or Eggerthella_lenta_28B.CDS.2687_CDS) and (Eggerthella_lenta_28B.CDS.221 or Eggerthella_lenta_28B.CDS.221_CDS) and (Eggerthella_lenta_28B.CDS.222 or Eggerthella_lenta_28B.CDS.222_CDS) and (Eggerthella_lenta_28B.CDS.2443 or Eggerthella_lenta_28B.CDS.2443_CDS) and (Eggerthella_lenta_28B.CDS.1093_CDS or Eggerthella_lenta_28B.CDS.1093) and (Eggerthella_lenta_28B.CDS.442_CDS or Eggerthella_lenta_28B.CDS.442) and (Eggerthella_lenta_28B.CDS.220_CDS or Eggerthella_lenta_28B.CDS.220) and unknown gene and (Eggerthella_lenta_28B.CDS.229_CDS or Eggerthella_lenta_28B.CDS.229) and (Eggerthella_lenta_28B.CDS.466_CDS or Eggerthella_lenta_28B.CDS.466).
- => RNA transcription in the cytosol. RNA transcription, encoded by (Eggerthella_lenta_28B.CDS.102 or Eggerthella_lenta_28B.CDS.102_CDS) and unknown gene and (Eggerthella_lenta_28B.CDS.446_CDS or Eggerthella_lenta_28B.CDS.446) and unknown gene and (Eggerthella_lenta_28B.CDS.463 or Eggerthella_lenta_28B.CDS.463_CDS) and (Eggerthella_lenta_28B.CDS.1091_CDS or Eggerthella_lenta_28B.CDS.1091) and (Eggerthella_lenta_28B.CDS.1916 or Eggerthella_lenta_28B.CDS.1916_CDS) and (Eggerthella_lenta_28B.CDS.103_CDS or Eggerthella_lenta_28B.CDS.103) and unknown gene and (Eggerthella_lenta_28B.CDS.2373 or Eggerthella_lenta_28B.CDS.2373_CDS) and unknown gene and (Eggerthella_lenta_28B.CDS.1975 or Eggerthella_lenta_28B.CDS.1975_CDS) and unknown gene.
Boundary reactions, cytosol, leaves the system: 4-Hydroxy-benzyl alcohol; 5-deoxyribose; teichuronic acid (GlcA + GalNac, 45 repeating unit).
Boundary reactions, extracellular space, both ways: meso-2,6-Diaminoheptanedioate; 2-Oxobutanoate; 4-Aminobutanoate; Acetate; Adenosine; Adenosylcobalamin; L-alanine; L-alanyl-L-aspartate; L-alanyl-L-glutamine; L-alanyl-L-glutamate; L-alanylglycine; L-alanyl-L-histidine; L-alanyl-L-leucine; L-alanyl-L-threonine; Allantoin; L-arginine; L-asparagine; arsenite; arsenate; Biotin; benzoate; Benzamide; calcium(2+); Cob(I)alamin; Cob(II)alamin; Cadmium; L-cysteinylglycine; Choline; Choline sulfate; Chloride; Carbon dioxide; Co2+; L-Carnitine; cytosine; Cu2+; Dopamine; Fe2+; Fe3+; Folate; Formate; Fumarate; L-glutamine; L-glutamate; Glycyl-L-asparagine; Glycyl-L-aspartate; Glycerol 3-phosphate; Gly-Cys; Glycyl-L-glutamine; Glycyl-L-glutamate; Glycylleucine; Glycyl-L-methionine; Glycylphenylalanine; Glycylproline; Glycyl-L-tyrosine; proton; Hydrogen; Water; Hg2+; Hypoxanthine; L-isoleucine; potassium; L-lactate; L-leucine; D-Methionine; L-methionine; L-methionyl-L-alanine; L-methionine-R-sulfoxide; L-Methionine Sulfoxide; magnesium; Mn2+; Menaquinone 7; Menaquinone 8; m-Tyramine; Sodium; Ammonium; NMN; Nitrite; Nitrate; O2; octadecanoate (n-C18:0); Ornithine; Lead; L-phenylalanine; Protoheme; hydrogenphosphate; (R)-Pantothenate; Diphosphate; L-proline; Riboflavin; L-serine; Siroheme; sulfate; Spermidine; Succinate; Thiamin; L-tryptophan; L-tyrosine; uracil; L-valine; Xanthine; Zinc.
Boundary reactions, cytosol, both ways: Produced biomass; Peptidoglycan polymer (n-1 subunits).